A KEGG organism pathway
Organism: Mycolicibacterium flavescens (Prokaryotes > Bacteria > Actinomycetota > Mycolicibacterium)
Projected from a reference pathway through KEGG orthologs, so not all of it need apply to this organism.

## Reactions
* L-Tyrosine <=> 3-(4-Hydroxyphenyl)pyruvate. L-Tyrosine + 2-Oxoglutarate <=> 3-(4-Hydroxyphenyl)pyruvate + L-Glutamate (R00734, EC 2.6.1.9). Catalysed by histidinol-phosphate aminotransferase: pat_2 (NCTC10271_04066), pat_1 (NCTC10271_00247), cobD (NCTC10271_01915), hisC (NCTC10271_02766).
* Homogentisate => 4-Maleylacetoacetate. Homogentisate + Oxygen <=> 4-Maleylacetoacetate (R02519, EC 1.13.11.5). Catalysed by homogentisate 1,2-dioxygenase: NCTC10271_03731.
* 3,4-Dihydroxyphenylacetate => Homovanillate. S-Adenosyl-L-methionine + 3,4-Dihydroxyphenylacetate <=> S-Adenosyl-L-homocysteine + Homovanillate (R03304, EC 2.1.1.6). Catalysed by catechol O-methyltransferase: NCTC10271_02643.
* Tyramine => 4-Hydroxyphenylacetaldehyde. Tyramine + H2O + Oxygen <=> 4-Hydroxyphenylacetaldehyde + Ammonia + Hydrogen peroxide (R02382, EC 1.4.3.4). Catalysed by monoamine oxidase: puo_2 (NCTC10271_04229), puo_1 (NCTC10271_03768).
* 2,4-Dihydroxyhept-2-enedioate => Succinate semialdehyde. Succinate semialdehyde + Pyruvate <=> 2,4-Dihydroxyhept-2-enedioate (R01647, EC 4.1.2.52). Catalysed by 4-hydroxy-2-oxoheptanedioate aldolase: garL_2 (NCTC10271_04765).
* Succinate semialdehyde => Succinate. Succinate semialdehyde + NAD+ + H2O <=> Succinate + NADH + H+ (R00713, EC 1.2.1.16). Catalysed by succinate-semialdehyde dehydrogenase / glutarate-semialdehyde dehydrogenase: gabD_1 (NCTC10271_00281), gabD_2 (NCTC10271_00887), puuC (NCTC10271_02425).
* Succinate semialdehyde => Succinate. Succinate semialdehyde + NADP+ + H2O <=> Succinate + NADPH + H+ (R00714, EC 1.2.1.16, 1.2.1.79). Catalysed by succinate-semialdehyde dehydrogenase / glutarate-semialdehyde dehydrogenase: gabD_1, gabD_2, puuC.
* Dopamine => 3,4-Dihydroxyphenylacetaldehyde. Dopamine + H2O + Oxygen <=> 3,4-Dihydroxyphenylacetaldehyde + Ammonia + Hydrogen peroxide (R04300, EC 1.4.3.4). Catalysed by monoamine oxidase: puo_2, puo_1.
* Dopamine => 3-Methoxytyramine. S-Adenosyl-L-methionine + Dopamine <=> S-Adenosyl-L-homocysteine + 3-Methoxytyramine (R04301, EC 2.1.1.6). Catalysed by catechol O-methyltransferase: NCTC10271_02643.
* 3-Methoxytyramine => 3-Methoxy-4-hydroxyphenylacetaldehyde. 3-Methoxytyramine + H2O + Oxygen <=> 3-Methoxy-4-hydroxyphenylacetaldehyde + Hydrogen peroxide + Ammonia (R04890, EC 1.4.3.4). Catalysed by monoamine oxidase: puo_2, puo_1.
* L-Noradrenaline => 3,4-Dihydroxymandelaldehyde. L-Noradrenaline + H2O + Oxygen <=> 3,4-Dihydroxymandelaldehyde + Ammonia + Hydrogen peroxide (R02532, EC 1.4.3.4). Catalysed by monoamine oxidase: puo_2, puo_1.
* 3,4-Dihydroxymandelate <=> 3-Methoxy-4-hydroxymandelate. S-Adenosyl-L-methionine + 3,4-Dihydroxymandelate <=> S-Adenosyl-L-homocysteine + 3-Methoxy-4-hydroxymandelate (R04887, EC 2.1.1.6). Catalysed by catechol O-methyltransferase: NCTC10271_02643.
* L-Noradrenaline => L-Normetanephrine. S-Adenosyl-L-methionine + L-Noradrenaline <=> S-Adenosyl-L-homocysteine + L-Normetanephrine (R02534, EC 2.1.1.6). Catalysed by catechol O-methyltransferase: NCTC10271_02643.
* L-Normetanephrine => 3-Methoxy-4-hydroxyphenylglycolaldehyde. L-Normetanephrine + H2O + Oxygen <=> 3-Methoxy-4-hydroxyphenylglycolaldehyde + Ammonia + Hydrogen peroxide (R04893, EC 1.4.3.4). Catalysed by monoamine oxidase: puo_2, puo_1.
* L-Adrenaline => 3,4-Dihydroxymandelaldehyde. L-Adrenaline + H2O + Oxygen <=> 3,4-Dihydroxymandelaldehyde + Methylamine + Hydrogen peroxide (R02919, EC 1.4.3.4). Catalysed by monoamine oxidase: puo_2, puo_1.
* L-Adrenaline => L-Metanephrine. S-Adenosyl-L-methionine + L-Adrenaline <=> S-Adenosyl-L-homocysteine + L-Metanephrine (R02920, EC 2.1.1.6). Catalysed by catechol O-methyltransferase: NCTC10271_02643.
* L-Metanephrine => 3-Methoxy-4-hydroxyphenylglycolaldehyde. L-Metanephrine + H2O + Oxygen <=> 3-Methoxy-4-hydroxyphenylglycolaldehyde + Hydrogen peroxide + Methylamine (R04894, EC 1.4.3.4). Catalysed by monoamine oxidase: puo_2, puo_1.
* 3,4-Dihydroxyphenylethyleneglycol <=> 3,4-Dihydroxymandelaldehyde. 3,4-Dihydroxyphenylethyleneglycol + NAD+ <=> 3,4-Dihydroxymandelaldehyde + NADH + H+ (R04880, EC 1.1.1.1). Catalysed by alcohol dehydrogenase: NCTC10271_04640; S-(hydroxymethyl)glutathione dehydrogenase / alcohol dehydrogenase: flhA_1 (NCTC10271_00115), adhB (NCTC10271_00602); alcohol dehydrogenase, propanol-preferring: adhT_1 (NCTC10271_04655), adhT_2 (NCTC10271_05138), adhA_1 (NCTC10271_02527).
* 3,4-Dihydroxyphenylethyleneglycol => 3-Methoxy-4-hydroxyphenylethyleneglycol. S-Adenosyl-L-methionine + 3,4-Dihydroxyphenylethyleneglycol <=> S-Adenosyl-L-homocysteine + 3-Methoxy-4-hydroxyphenylethyleneglycol (R04881, EC 2.1.1.6). Catalysed by catechol O-methyltransferase: NCTC10271_02643.

## Compounds on the reference map, across all species
Pyruvate; Succinate; L-Tyrosine; Fumarate; Phenol; Acetoacetate; Succinate semialdehyde; 3,4-Dihydroxy-L-phenylalanine; Tyramine; Hydroquinone; Homogentisate; L-Noradrenaline; 2,5-Dihydroxybenzoate; 4-Hydroxyphenylacetate; L-Adrenaline; 4-Coumarate; Dopaquinone; 4-Maleylacetoacetate; 3,5-Diiodo-L-tyrosine; 4-Fumarylacetoacetate; 3,4-Dihydroxyphenylacetate; 3-(4-Hydroxyphenyl)pyruvate; Maleic acid; L-Dopachrome; Thyroxine; Rosmarinate; Maleylpyruvate; N-Methyltyramine; Triiodothyronine; 3-Fumarylpyruvate; 3-Iodo-L-tyrosine; 2-Oxohept-3-enedioate; 4-Chlorophenylacetate; Dopamine; 4-Hydroxyphenylacetaldehyde; (R)-3-(4-Hydroxyphenyl)lactate; 3,4-Dihydroxyphenylacetaldehyde; 3-(3,4-Dihydroxyphenyl)pyruvate; 5-Carboxy-2-oxohept-3-enedioate; 5,6-Dihydroxyindole-2-carboxylate; 5-Carboxymethyl-2-hydroxymuconate; 3-Amino-3-(4-hydroxyphenyl)propanoate; 2-Hydroxy-5-carboxymethylmuconate semialdehyde; 4-(L-Alanin-3-yl)-2-hydroxy-cis,cis-muconate 6-semialdehyde; 5-(L-Alanin-3-yl)-2-hydroxy-cis,cis-muconate 6-semialdehyde; 4-Hydroxyphenylacetyl-CoA; 2-Hydroxy-3-(4-hydroxyphenyl)propenoate; 3,4-Dihydroxyphenylethyleneglycol; 3,4-Dihydroxymandelaldehyde; 5,6-Dihydroxyindole; Indole-5,6-quinone; 3,4-Dihydroxymandelate; 3-Methoxy-4-hydroxyphenylacetaldehyde; Homovanillate; 3-Methoxy-4-hydroxyphenylglycolaldehyde; 3-Methoxy-4-hydroxymandelate; Gentisate aldehyde; 3-Methoxytyramine; L-Metanephrine; L-Normetanephrine; 3-Hydroxyphenylacetate; 3-Methoxy-4-hydroxyphenylethyleneglycol; 4-Hydroxyphenylacetylglutamic acid; p-Hydroxyphenylacetylglycine; 2-Hydroxyhepta-2,4-dienedioate; 2-Carboxy-2,3-dihydro-5,6-dihydroxyindole; 4-Hydroxyphenylethanol; Salidroside; Stizolobate; Stizolobinate; Hordenine; 2,4-Dihydroxyhept-2-enedioate; 3,4-Dihydroxyphenylpropanoate; Cysteinyldopa; Phaeomelanin; Eumelanin; 5,6-Indolequinone-2-carboxylic acid; (R)-3-(3,4-Dihydroxyphenyl)lactate

Name of this pathway: Tyrosine metabolism - Mycolicibacterium flavescens
KEGG pathway mflv00350
Class: Metabolism > Amino acid metabolism

## Related pathways
* Citrate cycle (TCA cycle); Phenylalanine metabolism; Phenylalanine, tyrosine and tryptophan biosynthesis; Pyruvate metabolism; Dioxin degradation; Butanoate metabolism
